Archaeal ribosomal proteins in Flintibacter KGMB00164

Genome GCF_008727735.1 (Clostridia); 2 of 33 orthologous groups present.

- Rpl7Ae, Ribosomal protein L7Ae (RNA K-turn-binding protein) (COG1358): F3I61_RS09315 (WP_008981128.1, 204 aa), F3I61_RS09375 (WP_008981140.1, 79 aa)
- RPL14A, Ribosomal protein L14E/L6E/L27E (COG2163): F3I61_RS13095 (WP_151076527.1, 95 aa)
Not found in this genome: RPP1A (COG2058), RPL13 (COG4352), RPL15A (COG1632), RPL18A (COG1727), RPL19A (COG2147), RPL20A (COG2157), RPL21A (COG2139), RPL24A (COG2075), RPL30E (COG1911), RPL31A (COG2097), Rpl32e (COG1717), RPL34A (COG2174), Rpl35A (COG2451), RPL43A (COG1997), RPL37A (COG2126), RPL39 (COG2167), RPL40A (COG1552), RPL42A (COG1631), RPS3A (COG1890), RPS4A (COG1471), RPS6A (COG2125), RPS8A (COG2007), RPS17A (COG1383), RPS19A (COG2238), RPS24A (COG2004), RPS25 (COG4901), RPS26B (COG4830), RPS27ae (COG1998), RPS27A (COG2051), RPS28A (COG2053), RPS30 (COG4919)
